D-alanine biosynthesis in Rhodosalinus sediminis

Class: Amino-acid biosynthesis. Proteins placed by automatic annotation (unreviewed entries).

Sub-pathway: D-alanine from L-alanine
Step 1 of 1: alanine racemase (EC 5.1.1.1). Genes: alr (DRV84_09755, A0A3D9BS31)
  L-alanine = D-alanine [RHEA:20249]
